# Galactose metabolism - Leuconostoc mesenteroides subsp. mesenteroides ATCC 8293
KEGG pathway lme00052
Organism: Leuconostoc mesenteroides subsp. mesenteroides ATCC 8293 (Prokaryotes > Bacteria > Bacilli > Leuconostoc)
The steps and any description are KEGG's general ones. This genome's genes are matched to them by orthology.
Class: Metabolism > Carbohydrate metabolism

Galactose degradation, Leloir pathway, galactose => alpha-D-glucose-1P (module M00632, complete in this genome)
1. D-Galactose <=> alpha-D-Galactose (R10619, EC 5.1.3.3). Catalysed by aldose 1-epimerase: LEUM_1311, LEUM_0996.
2. alpha-D-Galactose => alpha-D-Galactose 1-phosphate. ATP + alpha-D-Galactose <=> ADP + alpha-D-Galactose 1-phosphate (R01092, EC 2.7.1.6). Catalysed by galactokinase: LEUM_1313, LEUM_0883, LEUM_1069.
3. alpha-D-Galactose 1-phosphate + UDP-glucose <=> UDP-alpha-D-galactose + D-Glucose 1-phosphate. UDP-glucose + alpha-D-Galactose 1-phosphate <=> D-Glucose 1-phosphate + UDP-alpha-D-galactose (R00955, EC 2.7.7.12). Catalysed by UDPglucose--hexose-1-phosphate uridylyltransferase: LEUM_1067, LEUM_0884.
4. UDP-alpha-D-galactose <=> UDP-glucose. UDP-glucose <=> UDP-alpha-D-galactose (R00291, EC 5.1.3.2). Catalysed by UDP-glucose 4-epimerase: LEUM_0284, LEUM_1068.

Further reactions
- UDP-alpha-D-galactose <=> UDP-alpha-D-galactofuranose (R00505, EC 5.4.99.9). Catalysed by UDP-galactopyranose mutase: LEUM_1402.
- Lactose => alpha-D-Glucose + D-Galactose. Lactose + H2O <=> alpha-D-Glucose + D-Galactose (R01678, EC 3.2.1.23). Catalysed by beta-galactosidase: LEUM_1316.
- alpha-D-Glucose <=> alpha-D-Glucose 6-phosphate. ATP + alpha-D-Glucose <=> ADP + alpha-D-Glucose 6-phosphate (R01786, EC 2.7.1.2). Catalysed by glucokinase: LEUM_0676.
- Galactan => D-Galactose. Galactan + H2O <=> D-Galactose + Galactan (R01105, EC 3.2.1.23). Catalysed by beta-galactosidase: LEUM_1316; beta-galactosidase: LEUM_1064, LEUM_0845.
- alpha-D-Galactosyl-(1->3)-1D-myo-inositol <=> D-Galactose + myo-Inositol. alpha-D-Galactosyl-(1->3)-1D-myo-inositol + H2O <=> myo-Inositol + D-Galactose (R01194, EC 3.2.1.22). Catalysed by alpha-galactosidase: LEUM_0882.
- Raffinose => Sucrose. Raffinose + H2O <=> D-Galactose + Sucrose (R01103, EC 3.2.1.22). Catalysed by alpha-galactosidase: LEUM_0882.
- Sucrose => D-Glucose + D-Fructose. Sucrose + H2O <=> D-Fructose + D-Glucose (R00801, EC 3.2.1.10, 3.2.1.26). Catalysed by oligo-1,6-glucosidase: LEUM_0897, LEUM_0828, LEUM_0899; beta-fructofuranosidase: LEUM_0289.
- Raffinose => Melibiose. Raffinose + H2O <=> Melibiose + D-Fructose (R02410, EC 3.2.1.26). Catalysed by beta-fructofuranosidase: LEUM_0289.
- Melibiose => D-Galactose + D-Glucose. Melibiose + H2O <=> D-Galactose + D-Glucose (R01101, EC 3.2.1.22). Catalysed by alpha-galactosidase: LEUM_0882.
- Stachyose => D-Galactose + Raffinose. Stachyose + H2O <=> Raffinose + D-Galactose (R03634, EC 3.2.1.22). Catalysed by alpha-galactosidase: LEUM_0882.
- Stachyose => D-Gal alpha 1->6D-Gal alpha 1->6D-Glucose. Stachyose + H2O <=> D-Gal alpha 1->6D-Gal alpha 1->6D-Glucose + D-Fructose (R03635, EC 3.2.1.26). Catalysed by beta-fructofuranosidase: LEUM_0289.
- D-Gal alpha 1->6D-Gal alpha 1->6D-Glucose => Melibiose + D-Galactose. D-Gal alpha 1->6D-Gal alpha 1->6D-Glucose + H2O <=> D-Galactose + Melibiose (R05549, EC 3.2.1.22). Catalysed by alpha-galactosidase: LEUM_0882.
- D-Glucose 1-phosphate <=> UDP-glucose. UTP + D-Glucose 1-phosphate <=> Diphosphate + UDP-glucose (R00289, EC 2.7.7.9). Catalysed by UTP--glucose-1-phosphate uridylyltransferase: LEUM_0599.
- D-Glucose 1-phosphate <=> alpha-D-Glucose 6-phosphate (R00959, EC 5.4.2.2). Catalysed by phosphoglucomutase: LEUM_0606.
- 3-beta-D-Galactosyl-sn-glycerol <=> Glycerol + D-Galactose. 3-beta-D-Galactosyl-sn-glycerol + H2O <=> D-Galactose + Glycerol (R01104, EC 3.2.1.22). Catalysed by alpha-galactosidase: LEUM_0882.
- Epimelibiose <=> D-Mannose + D-Galactose. Epimelibiose + H2O <=> D-Mannose + D-Galactose (R01329, EC 3.2.1.22). Catalysed by alpha-galactosidase: LEUM_0882.
- Melibiitol <=> D-Sorbitol + D-Galactose. Melibiitol + H2O <=> D-Sorbitol + D-Galactose (R02926, EC 3.2.1.22). Catalysed by alpha-galactosidase: LEUM_0882.
- N-Acetyl-D-galactosamine => N-Acetyl-D-galactosamine 6-phosphate. N-Acetyl-D-galactosamine + Protein N(pi)-phospho-L-histidine <=> N-Acetyl-D-galactosamine 6-phosphate + Protein histidine (R08366, EC 2.7.1.-). Catalysed by N-acetylgalactosamine PTS system EIIA component: LEUM_1273.
- D-Galactosamine => D-Galactosamine 6-phosphate. D-Galactosamine + Protein N(pi)-phospho-L-histidine <=> D-Galactosamine 6-phosphate + Protein histidine (R08367, EC 2.7.1.-). Catalysed by N-acetylgalactosamine PTS system EIIA component: LEUM_1273.

Compounds on the reference map, across all species
UDP-glucose; D-Glucose; UDP-alpha-D-galactose; D-Fructose 6-phosphate; Sucrose; D-Fructose; D-Glucose 1-phosphate; Glycerone phosphate; Glycerol; D-Glyceraldehyde 3-phosphate; D-Galactose; myo-Inositol; D-Mannose; Lactose; alpha-D-Glucose; alpha-D-Galactose 1-phosphate; Raffinose; D-Glyceraldehyde; alpha-D-Glucose 6-phosphate; D-Sorbitol; D-Tagatose; D-Galactonate; alpha-D-Galactose; D-Tagatose 6-phosphate; D-Galactose 6-phosphate; N-Acetyl-D-galactosamine; 2-Dehydro-3-deoxy-D-galactonate; alpha-D-Galactosyl-(1->3)-1D-myo-inositol; 2-Dehydro-3-deoxy-6-phospho-D-galactonate; Stachyose; Galactitol; D-Galactosamine; D-Galactono-1,5-lactone; D-Galactono-1,4-lactone; UDP-alpha-D-galactofuranose; D-Tagatose 1,6-bisphosphate; Lactose 6'-phosphate; Melibiitol; Epimelibiose; 3-beta-D-Galactosyl-sn-glycerol; Melibiose; D-Gal alpha 1->6D-Gal alpha 1->6D-Glucose; Galactan; Galactitol 1-phosphate; N-Acetyl-D-galactosamine 6-phosphate; D-Galactosamine 6-phosphate

Modules complete in this genome
- Galactose degradation, Leloir pathway, galactose => alpha-D-glucose-1P (M00632)
- UDP-Gal biosynthesis, Gal => UDP-Gal (M00554)
- UDP-Galf biosynthesis, UDP-Glc => UDP-Galf (M01004)

Related pathways
- Glycolysis / Gluconeogenesis; Pentose phosphate pathway; Pentose and glucuronate interconversions; Fructose and mannose metabolism; Amino sugar and nucleotide sugar metabolism
